AGORA2 Bradyrhizobium yuanmingense BR3267: Ubiquinone and other terpenoid-quinone biosynthesis
Organism: Bradyrhizobium yuanmingense BR3267
18 reactions and 6 genes.

1. oxidoreductase, EC 1.14.13.-
   2-Octaprenyl-3-methyl-6-methoxy-1,4-benzoquinone + Nicotinamide adenine dinucleotide phosphate - reduced + O2 -> Water + Nicotinamide adenine dinucleotide phosphate + 2-Octaprenyl-3-methyl-5-hydroxy-6-methoxy-1,4-benzoquinone  (cytosol)
   Genes: AOQ72_RS00415

2. 3-demethylubiquinone-9 3-o-methyltransferase, EC 2.1.1.64
   S-Adenosyl-L-methionine + 2-Octaprenyl-3-methyl-5-hydroxy-6-methoxy-1,4-benzoquinone <-> S-Adenosyl-L-homocysteine + Ubiquinone-8  (cytosol)
   Genes: AOQ72_RS32920

3. S-adenosylmethione:2-demthylmenaquinone methyltransferase (menaquinone 7), reversed, EC 2.1.1.163
   S-Adenosyl-L-homocysteine + proton + Menaquinone 7 -> 2-Demethylmenaquinone 7 + S-Adenosyl-L-methionine  (cytosol)

4. 1,4-dihydroxy-2-naphthoate polyprenyltransferase, EC 2.5.1.74
   2-Demethylmenaquinone 7 + Carbon dioxide + Nicotinamide adenine dinucleotide - reduced + Diphosphate -> 1,4-Dihydroxy-2-naphthoate + all-trans-Heptaprenyl diphosphate + Nicotinamide adenine dinucleotide  (cytosol)

5. 1,4-dihydroxy-2-naphthoate octaprenyltransferase, EC 2.5.1.74
   1,4-Dihydroxy-2-naphthoate + proton + all-trans-Octaprenyl diphosphate -> 2-Demethylmenaquinol 8 + Carbon dioxide + Diphosphate  (cytosol)

6. S-adenosylmethione:2-demthylmenaquinole methyltransferase (menaquinone 8), EC 2.1.1.163
   2-Demethylmenaquinol 8 + S-Adenosyl-L-methionine -> S-Adenosyl-L-homocysteine + proton + Menaquinol 8  (cytosol)

7. 3-Dimethylubiquinonol 3-methyltransferase, EC 2.1.1.64
   2-Octaprenyl-3-methyl-5-hydroxy-6-methoxy-1,4-benzoquinol + S-Adenosyl-L-methionine -> S-Adenosyl-L-homocysteine + proton + Ubiquinol-8  (cytosol)

8. 2-octaprenyl-6-hydroxyphenol methylase, EC 2.1.1.222, 2.1.1.64
   2-Octaprenyl-6-hydroxyphenol + S-Adenosyl-L-methionine -> 2-Octaprenyl-6-methoxyphenol + S-Adenosyl-L-homocysteine + proton  (cytosol)
   Genes: AOQ72_RS32920

9. 2-octaprenyl-6-methoxyphenol hydroxylase, EC 1.14.13.-
   2-Octaprenyl-6-methoxyphenol + O2 -> 2-Octaprenyl-6-methoxy-1,4-benzoquinone + Water  (cytosol)
   Genes: AOQ72_RS26190

10. 2-octaprenyl-6-methoxyphenol hydroxylase (anaerobic), EC 1.14.13.-
   2-Octaprenyl-6-methoxyphenol + 2 ATP + 3 Water + Nicotinamide adenine dinucleotide -> 2-Octaprenyl-6-methoxy-1,4-benzoquinol + 2 ADP + 3 proton + Nicotinamide adenine dinucleotide - reduced + 2 hydrogenphosphate  (cytosol)

11. 2-Octaprenyl-6-methoxy-benzoquinol methylase, EC 2.1.1.201
   2-Octaprenyl-6-methoxy-1,4-benzoquinol + S-Adenosyl-L-methionine -> 2-Octaprenyl-3-methyl-6-methoxy- 1,4-benzoquinol + S-Adenosyl-L-homocysteine + proton  (cytosol)

12. 2-Octaprenyl-3-methyl-6-methoxy-1,4-benzoquinol hydroxylase (anaerobic), EC 1.14.13.-
   2-Octaprenyl-3-methyl-6-methoxy- 1,4-benzoquinol + 2 ATP + 3 Water + Nicotinamide adenine dinucleotide -> 2-Octaprenyl-3-methyl-5-hydroxy-6-methoxy-1,4-benzoquinol + 2 ADP + 3 proton + Nicotinamide adenine dinucleotide - reduced + 2 hydrogenphosphate  (cytosol)

13. Chorismate pyruvate lyase, EC 4.1.3.40
   chorismate -> 4-hydroxybenzoate + Pyruvate  (cytosol)

14. Hydroxybenzoate octaprenyltransferase, EC 2.5.1.39
   4-hydroxybenzoate + all-trans-Octaprenyl diphosphate -> 3-Octaprenyl-4-hydroxybenzoate + Diphosphate  (cytosol)
   Genes: AOQ72_RS13670

15. Octaprenyl-hydroxybenzoate decarboxylase, EC 4.1.1.-
   3-Octaprenyl-4-hydroxybenzoate + proton -> 2-Octaprenylphenol + Carbon dioxide  (cytosol)

16. R04987, EC 1.14.13.-
   2-Octaprenylphenol + proton + Nicotinamide adenine dinucleotide phosphate - reduced + O2 -> 2-Octaprenyl-6-hydroxyphenol + Water + Nicotinamide adenine dinucleotide phosphate  (cytosol)
   Genes: AOQ72_RS15170

17. 2-Octaprenylphenol hydroxylase (anaerobic)
   2-Octaprenylphenol + 2 ATP + 3 Water + Nicotinamide adenine dinucleotide -> 2-Octaprenyl-6-hydroxyphenol + 2 ADP + 3 proton + Nicotinamide adenine dinucleotide - reduced + 2 hydrogenphosphate  (cytosol)

18. O-succinylbenzoate-CoA synthase, EC 4.2.1.-
   2-Succinyl-6-hydroxy-2,4-cyclohexadiene-1-carboxylate -> Water + o-Succinylbenzoate  (cytosol)
   Genes: AOQ72_RS17995

Genes: AOQ72_RS00415, AOQ72_RS26190, AOQ72_RS32920, AOQ72_RS13670, AOQ72_RS15170, AOQ72_RS17995